Protein biosynthesis > organelle machinery > mitochondrial ribosome > large ribosomal subunit proteome > component mtRPL3
Glycine max, MapMan bin assignment (PLAZA 5.0)

Identifier: 17.7.1.1.4
Parent bin: Protein biosynthesis > organelle machinery > mitochondrial ribosome > large ribosomal subunit proteome

Genes assigned to this bin (2):
- LOC100794289 (50S ribosomal protein L3-2, mitochondrial)
- LOC100775496 (50S ribosomal protein L3-2, mitochondrial)
